Stk26
Organism: Mus musculus (translated from human by orthology)
Identifier: Q99JT2
Protein name: Serine/threonine-protein kinase 26

Regulation collected from pathway and interaction resources:
1. Phosphorylation at Thr178 by Prkaca [PhosphoSite]